Organism: Clostridium acetireducens DSM 10703. Proteins placed by automatic annotation (unreviewed entries).

Other members. Genes: efp (CLOACE_01890, A0A1E8F1U0)

Pathway: polypeptide chain elongation (protein biosynthesis) in Clostridium acetireducens DSM 10703.
